A KEGG organism pathway
Organism: Enterobacter lignolyticus SCF1 (Prokaryotes > Bacteria > Enterobacteria > Pluralibacter)
Genes are placed on KEGG's reference pathway by orthology. The organism may not use every step.

Reactions:
  L-Tyrosine <=> 3-(4-Hydroxyphenyl)pyruvate. L-Tyrosine + 2-Oxoglutarate <=> 3-(4-Hydroxyphenyl)pyruvate + L-Glutamate (R00734, EC 2.6.1.1, 2.6.1.57, 2.6.1.9). Catalysed by aspartate aminotransferase: Entcl_2857; histidinol-phosphate aminotransferase: Entcl_1672; aromatic-amino-acid transaminase: Entcl_4116.
  Prephenate => 3-(4-Hydroxyphenyl)pyruvate. Prephenate + NAD+ <=> 3-(4-Hydroxyphenyl)pyruvate + CO2 + NADH + H+ (R01728, EC 1.3.1.12). Catalysed by chorismate mutase / prephenate dehydrogenase: Entcl_1152.

The pathway described above: Novobiocin biosynthesis - Enterobacter lignolyticus SCF1
KEGG pathway esc00401
Class: Metabolism > Biosynthesis of other secondary metabolites
